# RNA processing > RNA modification

Organism: Physcomitrium patens
Source: MapMan bin assignment (PLAZA 5.0)

RNA processing > RNA modification > adenosine deamination (3):
LOC112282662, LOC112280993, LOC112291950

RNA processing > RNA modification > histidine-tRNA maturation (1):
LOC112284865

RNA processing > RNA modification > tRNA-derived fragment biogenesis (2):
LOC112276594, LOC112282903

RNA processing > RNA modification > N6-threonylcarbamoylation (9):
LOC112274846, LOC112280878, LOC112285380, LOC112292018, LOC112292193, LOC112292592, Pp3c16_15200, Pp3c2_22020, Pp3c9_21480

RNA processing > RNA modification > pseudouridylation (16):
- LOC112273606 (uncharacterized LOC112273606)
- LOC112273679 (RNA pseudouridine synthase 5)
- LOC112273873 (RNA pseudouridine synthase 2, chloroplastic)
- LOC112273919 (uncharacterized LOC112273919)
- LOC112273925 (RNA pseudouridine synthase 1)
- LOC112274770 (uncharacterized LOC112274770)
- LOC112274982 (RNA pseudouridine synthase 1)
- LOC112282456 (uncharacterized LOC112282456)
- LOC112283693 (uncharacterized LOC112283693)
- LOC112284620 (RNA pseudouridine synthase 4, mitochondrial)
- LOC112286619 (uncharacterized LOC112286619)
- LOC112286902 (uncharacterized LOC112286902)
- LOC112287613 (RNA pseudouridine synthase 7)
- LOC112294084 (putative tRNA pseudouridine synthase)
- LOC112295584 (multisubstrate pseudouridine synthase 7)
- Pp3s46_330

RNA processing > RNA modification > dihydrouridylation (8):
Pp3c1_32580 LOC112290346 LOC112281898 LOC112284661 Pp3s97_50 Pp3c8_25410 LOC112280165 Pp3c17_7260

RNA processing > RNA modification > thiolation (5):
- LOC112272869 (adenylyltransferase and sulfurtransferase MOCS3-1)
- LOC112278284 (cytoplasmic tRNA 2-thiolation protein 1)
- LOC112286790 (thiosulfate/3-mercaptopyruvate sulfurtransferase 2)
- LOC112291872 (cytoplasmic tRNA 2-thiolation protein 2)
- Pp3c15_11080

RNA processing > RNA modification > methylthiolation (1):
LOC112284034

RNA processing > RNA modification > tRNA methylation (22):
- LOC112274211 (uncharacterized LOC112274211)
- LOC112276886 (tRNA (guanine-N(7)-)-methyltransferase)
- LOC112277196 (uncharacterized LOC112277196)
- LOC112277465 (uncharacterized LOC112277465)
- LOC112277997 (uncharacterized LOC112277997)
- LOC112279305 (uncharacterized LOC112279305)
- LOC112280362 (uncharacterized LOC112280362)
- LOC112283338 (uncharacterized LOC112283338)
- LOC112285437 (uncharacterized LOC112285437)
- LOC112287563 (multifunctional methyltransferase subunit TRM112 homolog A)
- LOC112287845 (zinc finger CCCH domain-containing protein 24)
- LOC112288890 (tRNA (guanine(9)-N1)-methyltransferase)
- LOC112290810 (uncharacterized LOC112290810)
- LOC112290849 (uncharacterized LOC112290849)
- LOC112291987 (uncharacterized LOC112291987)
- LOC112293118 (tRNA (guanine(26)-N(2))-dimethyltransferase 2)
- LOC112293119 (tRNA (guanine(37)-N(1))-methyltransferase 1)
- LOC112294483 (tRNA (guanine(37)-N(1))-methyltransferase)
- LOC112295290 (uncharacterized LOC112295290)
- Pp3c15_5210
- Pp3c15_5220
- Pp3s32_330

RNA processing > RNA modification > mRNA methylation (11):
- LOC112275645 (uncharacterized LOC112275645)
- LOC112288227 (N6-mAMP deaminase)
- LOC112289060 (putative N(6)-adenosine-methyltransferase MT-A70-like)
- LOC112283558 (uncharacterized LOC112283558)
- LOC112282262 (uncharacterized LOC112282262)
- LOC112285822 (uncharacterized LOC112285822)
- LOC112287242 (YTH domain-containing protein ECT4)
- LOC112286135 (FKBP12-interacting protein of 37 kDa)
- LOC112273492 (uncharacterized LOC112273492)
- LOC112275138 (protein virilizer homolog)
- LOC112280274 (YTH domain-containing protein ECT2)

RNA processing > RNA modification > acetylation (2):
LOC112282739, LOC112279986

Identifier: 16.5
Parent bin: RNA processing
Child terms with annotated genes: RNA processing > RNA modification > adenosine deamination (3); RNA processing > RNA modification > histidine-tRNA maturation (1); RNA processing > RNA modification > tRNA-derived fragment biogenesis (2); RNA processing > RNA modification > N6-threonylcarbamoylation (9); RNA processing > RNA modification > pseudouridylation (16); RNA processing > RNA modification > dihydrouridylation (8); RNA processing > RNA modification > thiolation (5); RNA processing > RNA modification > methylthiolation (1); RNA processing > RNA modification > tRNA methylation (22); RNA processing > RNA modification > mRNA methylation (11); RNA processing > RNA modification > acetylation (2)
